Phenazine biosynthesis - Candidatus Nitrospira neomarina
KEGG pathway nneo00405
Organism: Candidatus Nitrospira neomarina (Prokaryotes > Bacteria > Nitrospirota > Nitrospira)
The steps and any description are KEGG's general ones. This genome's genes are matched to them by orthology.
Only part of this genome's gene assignments is listed here.
Class: Metabolism > Biosynthesis of other secondary metabolites

[Reactions]
(5S,6S)-6-Amino-5-hydroxycyclohexa-1,3-diene-1-carboxylate <=> (1R,6S)-6-Amino-5-oxocyclohex-2-ene-1-carboxylate (R09707, EC 5.3.3.17). Catalysed by trans-2,3-dihydro-3-hydroxyanthranilate isomerase: PQG83_04495.
Chorismate => Anthranilate. Chorismate + L-Glutamine <=> Anthranilate + Pyruvate + L-Glutamate (R00986, EC 4.1.3.27). Catalysed by anthranilate synthase component I: trpE (PQG83_05390).
